Glycogen metabolism in Opisthorchis viverrini

Class: Glycan biosynthesis. Proteins placed by automatic annotation (unreviewed entries).

Other members. Genes: T265_10870 (A0A074ZZM4), T265_12889 (A0A075A135), T265_00028 (A0A075A3C8), X801_08816 (A0A1S8WM44), X801_06219 (A0A1S8WUB4), X801_01711 (A0A1S8X6N7), X801_01712 (A0A1S8X6W6)
